# Ribosome - Candidatus Lokiarchaeum ossiferum
KEGG pathway lob03010
Organism: Candidatus Lokiarchaeum ossiferum (Prokaryotes > Archaea > Promethearchaeota > Lokiarchaeum)
Projected from a reference pathway through KEGG orthologs, so not all of it need apply to this organism.
Class: Genetic Information Processing > Translation

Genes:
  NEF87_004232: hypothetical protein [K02967]
  NEF87_003562: hypothetical protein [K02982]
  NEF87_004553: 30S ribosomal protein S4 [K02986]
  NEF87_003548: 30S ribosomal protein S5 [K02988]
  NEF87_001569: 30S ribosomal protein S7 [K02992]
  NEF87_003553: 30S ribosomal protein S8 [K02994]
  NEF87_004045: 30S ribosomal protein S9 [K02996]
  NEF87_000153: 30S ribosomal protein S10 [K02946]
  NEF87_004552: 30S ribosomal protein S11 [K02948]
  NEF87_001570: 30S ribosomal protein S12 [K02950]
  NEF87_004554: 30S ribosomal protein S13 [K02952]
  NEF87_003554: hypothetical protein [K02954]
  NEF87_000124: 30S ribosomal protein S15 [K02956]
  NEF87_003559: 30S ribosomal protein S17 [K02961]
  NEF87_003566: 30S ribosomal protein S19 [K02965]
  NEF87_000123: hypothetical protein [K02984]
  NEF87_003556: 30S ribosomal protein S4e [K02987]
  NEF87_001277: 30S ribosomal protein S6e [K02991]
  NEF87_004237: 30S ribosomal protein S8e [K02995]
  NEF87_002708: 30S ribosomal protein S17e [K02962]
  NEF87_001162: 30S ribosomal protein S19e [K02966]
  NEF87_001302: hypothetical protein [K02974]
  NEF87_001565: 30S ribosomal protein S27e [K02978]
  NEF87_001301: hypothetical protein [K02977]
  NEF87_001279: hypothetical protein [K02979]
  NEF87_004208: 50S ribosomal protein L1 [K02863]
  NEF87_002525: 50S ribosomal protein L2 [K02886]
  NEF87_002719: 50S ribosomal protein L3 [K02906]
  NEF87_003555: 50S ribosomal protein L5 [K02931]
  NEF87_003552: 50S ribosomal protein L6 [K02933]
  NEF87_004209: 50S ribosomal protein L10 [K02864]
  NEF87_004207: 50S ribosomal protein L11 [K02867]
  NEF87_004210: hypothetical protein [K02869]
  NEF87_004044: 50S ribosomal protein L13 [K02871]
  NEF87_003558: 50S ribosomal protein L14 [K02874]
  NEF87_003546: hypothetical protein [K02876]
  NEF87_003549: 50S ribosomal protein L18 [K02881]
  NEF87_003563: 50S ribosomal protein L22 [K02890]
  NEF87_002717: 50S ribosomal protein L23 [K02892]
  NEF87_003557: hypothetical protein [K02895]
  NEF87_003561: 50S ribosomal protein L29 [K02904]
  NEF87_003547: 50S ribosomal protein L30 [K02907]
  NEF87_002718: 50S ribosomal protein L4 [K02930]
  NEF87_001280: 50S ribosomal protein L7Ae [K02936]
  NEF87_000099: hypothetical protein [K02866]
  NEF87_001853: 50S ribosomal protein L14e [K02875]
  NEF87_002827: 50S ribosomal protein L15e [K02877]
  NEF87_004043: 50S ribosomal protein L18e [K02883]
  NEF87_003550: 50S ribosomal protein L19e [K02885]
  NEF87_002941: 50S ribosomal protein L21e [K02889]
  NEF87_001278: 50S ribosomal protein L24e [K02896]
  NEF87_001571: 50S ribosomal protein L30e [K02908]
  NEF87_001164: hypothetical protein [K02910]
  NEF87_003551: hypothetical protein [K02912]
  NEF87_001850: hypothetical protein [K02915]
  NEF87_004526: 50S ribosomal protein L35Ae [K02917]
  NEF87_004124: hypothetical protein [K02922]
  NEF87_002548: 50S ribosomal protein L37Ae [K02921]
  NEF87_004025: hypothetical protein [K02923]
  NEF87_001566: 50S ribosomal protein L44e [K02929]
  NEF87_001166: 50S ribosomal protein L18Ae [K02944]
